ecModel (Yeast-Species-GEMs, ec_Schizosaccharomyces_pombe_GEM): Other types of O-glycan biosynthesis
Organism: Schizosaccharomyces pombe
10 reactions and 9 genes.

reaction | equation | compartment | EC | gene rule | PMID
arm_r_0192: alpha 1,2-mannosyltransferase (arm) | beta-D-mannosyldiacetylchitobiosyldiphosphodolichol + GDP-alpha-D-mannose -> pmet_r_0192 | Golgi | - | YUR1 or KTR2 or KTR5 or KTR1 | -
r_0192No1: alpha 1,2-mannosyltransferase (No1) | pmet_r_0192 [Golgi] + 1.7147e-08 prot_O74546 [cytoplasm] -> alpha-D-mannosyl-beta-D-mannosyldiacetylchitobiosyldiphosphodolichol [Golgi] + GDP [Golgi] + H+ [Golgi] | several | - | YUR1 | -
r_0192No2: alpha 1,2-mannosyltransferase (No2) | pmet_r_0192 [Golgi] + 1.7147e-08 prot_P33550 [cytoplasm] -> alpha-D-mannosyl-beta-D-mannosyldiacetylchitobiosyldiphosphodolichol [Golgi] + GDP [Golgi] + H+ [Golgi] | several | - | KTR2 | -
r_0192No3: alpha 1,2-mannosyltransferase (No3) | pmet_r_0192 [Golgi] + 1.7147e-08 prot_O94565 [cytoplasm] -> alpha-D-mannosyl-beta-D-mannosyldiacetylchitobiosyldiphosphodolichol [Golgi] + GDP [Golgi] + H+ [Golgi] | several | - | KTR5 | -
r_0192No4: alpha 1,2-mannosyltransferase (No4) | pmet_r_0192 [Golgi] + 1.7147e-08 prot_O60160 [cytoplasm] -> alpha-D-mannosyl-beta-D-mannosyldiacetylchitobiosyldiphosphodolichol [Golgi] + GDP [Golgi] + H+ [Golgi] | several | - | KTR1 | -
arm_r_0362: dolichyl-phosphate-mannose--protein mannosyltransferase (arm) | dolichyl D-mannosyl phosphate -> pmet_r_0362 | endoplasmic reticulum | - | (PMT2 and PMT1) or PMT5 or PMT4 or PMT3 | -
r_0362No1: dolichyl-phosphate-mannose--protein mannosyltransferase (No1) | pmet_r_0362 [endoplasmic reticulum] + 0.05176 prot_O13898 [cytoplasm] + 0.05176 prot_P31382 [cytoplasm] -> dolichyl phosphate [endoplasmic reticulum] + H+ [endoplasmic reticulum] + mannan [endoplasmic reticulum] | several | - | PMT2 and PMT1 | -
r_0362No2: dolichyl-phosphate-mannose--protein mannosyltransferase (No2) | pmet_r_0362 [endoplasmic reticulum] + 0.05176 prot_P52867 [cytoplasm] -> dolichyl phosphate [endoplasmic reticulum] + H+ [endoplasmic reticulum] + mannan [endoplasmic reticulum] | several | - | PMT5 | -
r_0362No3: dolichyl-phosphate-mannose--protein mannosyltransferase (No3) | pmet_r_0362 [endoplasmic reticulum] + 3.91788e-06 prot_O42933 [cytoplasm] -> dolichyl phosphate [endoplasmic reticulum] + H+ [endoplasmic reticulum] + mannan [endoplasmic reticulum] | several | - | PMT4 | -
r_0362No4: dolichyl-phosphate-mannose--protein mannosyltransferase (No4) | pmet_r_0362 [endoplasmic reticulum] + 0.05176 prot_P47190 [cytoplasm] -> dolichyl phosphate [endoplasmic reticulum] + H+ [endoplasmic reticulum] + mannan [endoplasmic reticulum] | several | - | PMT3 | -